Asparagine biosynthesis

Organism: Aegilops tauschii
Source: Plant Reactome R-ATA-1119553; GO: obsolete L-asparagine biosynthetic process from oxaloacetate (GO:0019266)

Inferred computationally, by protein orthology, from the curated rice pathway; names of forms and residue numbers follow that pathway's proteins.

Parent pathway: Amino acid biosynthesis

Steps (the source gives no order):

Reaction 1: Conversion of L-Glu to L-Asp
L-Glu + OA -> L-Asp + 2OG
Takes place in: plastid stroma
Catalysed by: aspartate aminotransferase, L-aspartate:2-oxoglutarate transaminase activity (EC 2.6.1.1)
Where:
  L-Glu = L-glutamate(1-)
  OA = oxaloacetate(2-)
  L-Asp = L-aspartate(1-)
  2OG = 2-oxoglutarate(2-)
  aspartate aminotransferase = any of AET3Gv20700900, LOC109756119, LOC109779498, LOC109732187, LOC109754578
Follows, from another pathway: Asparaginase (in Asparagine degradation I)

Reaction 2: Formation of L-Asn catalyzed by asparagine synthase
L-Gln + L-Asp + ATP + H2O -> PPi + L-Glu + L-Asn + AMP
Takes place in: cytosol
Catalysed by: asparagine synthetase, asparagine synthase (glutamine-hydrolyzing) activity (EC 6.3.5.4)
Where:
  L-Gln = L-glutamine zwitterion
  L-Asn = L-asparagine zwitterion
  asparagine synthetase = any of Homologues of asparagine synthetase, AET4Gv20505300
  Homologues of asparagine synthetase = any of LOC109741801, LOC109766236
Follows, from another pathway: Aspartate aminotransferase (in Aspartate biosynthesis I)

Reaction 3: Formation of L-Asn catalyzed by aspartate-ammonia ligase
L-Asp + NH3 + ATP -> PPi + L-Asn + AMP
Takes place in: cytosol
Catalysed by: Homologues of asparagine synthetase, aspartate-ammonia ligase activity (EC 6.3.1.1)

Members (8): AET3Gv20700900, AET4Gv20505300, LOC109732187, LOC109741801, LOC109754578, LOC109756119, LOC109766236, LOC109779498